A KEGG organism pathway
Organism: Neodiprion pinetum (white pine sawfly) (Eukaryotes > Animals > Insects > Hymenoptera)
Derived from the reference map by orthology, which does not show that the pathway is active here.

[Reaction sequence 1]
(1) AMP => IMP. AMP + H2O <=> IMP + Ammonia (R00181, EC 3.5.4.6). Catalysed by AMP deaminase: AMPdeam (124223414).
(2) IMP => Inosine. IMP + H2O <=> Inosine + Orthophosphate (R01126, EC 3.1.3.5). Catalysed by 5'-nucleotidase: Nt5b (124215614); 5'-nucleotidase: 124210741, 124224635.
(3) From the substrate of step 1: AMP => Adenosine. AMP + H2O <=> Adenosine + Orthophosphate (R00183, EC 3.1.3.5). Catalysed by 5'-nucleotidase: Nt5b; 5'-nucleotidase: 124210741, 124224635.
(4) Adenosine => Inosine. Adenosine + H2O <=> Inosine + Ammonia (R01560, EC 3.5.4.4). Catalysed by adenosine deaminase CECR1: 124219069, 124219503.
(5) Inosine <=> Hypoxanthine. Inosine + Orthophosphate <=> Hypoxanthine + alpha-D-Ribose 1-phosphate (R01863, EC 2.4.2.1). Catalysed by purine-nucleoside phosphorylase: 124217190.
(6) Hypoxanthine => Xanthine. Hypoxanthine + NAD+ + H2O <=> Xanthine + NADH + H+ (R01768, EC 1.17.1.4). Catalysed by xanthine dehydrogenase/oxidase: ry (124213889), 124219609. Alternatively: Hypoxanthine + Oxygen + H2O <=> Xanthine + Hydrogen peroxide (R01769, EC 1.17.3.2). Catalysed by xanthine dehydrogenase/oxidase: ry, 124219609.
(7) Xanthine => Urate. Xanthine + NAD+ + H2O <=> Urate + NADH + H+ (R02103, EC 1.17.1.4). Catalysed by xanthine dehydrogenase/oxidase: ry, 124219609. Alternatively: Xanthine + H2O + Oxygen <=> Urate + Hydrogen peroxide (R02107, EC 1.17.3.2). Catalysed by xanthine dehydrogenase/oxidase: ry, 124219609.

[Reaction sequence 2]
(1) IMP => Xanthosine 5'-phosphate. IMP + NAD+ + H2O <=> Xanthosine 5'-phosphate + NADH + H+ (R01130, EC 1.1.1.205). Catalysed by IMP dehydrogenase: 124210772, ras (124212990), 124221726.
(2) Xanthosine 5'-phosphate => GMP. ATP + Xanthosine 5'-phosphate + Ammonia <=> AMP + Diphosphate + GMP (R01230, EC 6.3.5.2). Catalysed by GMP synthase (glutamine-hydrolysing): bur (124210926). Alternatively: ATP + Xanthosine 5'-phosphate + L-Glutamine + H2O <=> AMP + Diphosphate + GMP + L-Glutamate (R01231, EC 6.3.5.2). Catalysed by GMP synthase (glutamine-hydrolysing): bur.
(3) GMP <=> GDP. ATP + GMP <=> ADP + GDP (R00332, EC 2.7.4.8). Catalysed by guanylate kinase: 124213752.
(4) GDP <=> GTP. ATP + GDP <=> ADP + GTP (R00330, EC 2.7.4.6). Catalysed by nucleoside-diphosphate kinase: awd (124212129), nmdyn-D7 (124214915), 124219485.

[Reaction sequence 3]
(1) GMP => Guanosine. GMP + H2O <=> Guanosine + Orthophosphate (R01227, EC 3.1.3.5). Catalysed by 5'-nucleotidase: Nt5b; 5'-nucleotidase: 124210741, 124224635.
(2) Guanosine <=> Guanine. Guanosine + Orthophosphate <=> Guanine + alpha-D-Ribose 1-phosphate (R02147, EC 2.4.2.1). Catalysed by purine-nucleoside phosphorylase: 124217190.
(3) Guanine => Xanthine. Guanine + H2O <=> Xanthine + Ammonia (R01676, EC 3.5.4.3). Catalysed by guanine deaminase: DhpD (124218737).
(4) Xanthine => Urate. Reaction R02103 (ry, 124219609), as in step 7 of reaction sequence 1. Alternatively: Reaction R02107 (ry, 124219609), as in step 7 of reaction sequence 1.

[Reaction sequence 4]
(1) ADP => dADP. dADP + Thioredoxin disulfide + H2O <=> Thioredoxin + ADP (R02017, EC 1.17.4.1). Catalysed by ribonucleoside-diphosphate reductase subunit M1: RnrL (124214494); ribonucleoside-diphosphate reductase subunit M2: RnrS (124218774).
(2) dADP <=> dATP. ATP + dADP <=> ADP + dATP (R01137, EC 2.7.4.6). Catalysed by nucleoside-diphosphate kinase: awd, nmdyn-D7, 124219485.
(3) New starting compound: GDP => dGDP. dGDP + Thioredoxin disulfide + H2O <=> GDP + Thioredoxin (R02019, EC 1.17.4.1). Catalysed by ribonucleoside-diphosphate reductase subunit M1: RnrL; ribonucleoside-diphosphate reductase subunit M2: RnrS.
(4) dGDP <=> dGTP. ATP + dGDP <=> ADP + dGTP (R01857, EC 2.7.4.6). Catalysed by nucleoside-diphosphate kinase: awd, nmdyn-D7, 124219485.
(5) New starting compound: CDP => dCDP. dCDP + Thioredoxin disulfide + H2O <=> Thioredoxin + CDP (R02024, EC 1.17.4.1). Catalysed by ribonucleoside-diphosphate reductase subunit M1: RnrL; ribonucleoside-diphosphate reductase subunit M2: RnrS.
(6) dCDP => dCTP. ATP + dCDP <=> ADP + dCTP (R02326, EC 2.7.4.6). Catalysed by nucleoside-diphosphate kinase: awd, nmdyn-D7, 124219485.
(7) New starting compound: UDP => dUDP. dUDP + Thioredoxin disulfide + H2O <=> Thioredoxin + UDP (R02018, EC 1.17.4.1). Catalysed by ribonucleoside-diphosphate reductase subunit M1: RnrL; ribonucleoside-diphosphate reductase subunit M2: RnrS.
(8) dUDP => dUTP. ATP + dUDP <=> ADP + dUTP (R02331, EC 2.7.4.6). Catalysed by nucleoside-diphosphate kinase: awd, nmdyn-D7, 124219485.

[Reaction sequence 5 (genes listed for only part of it)]
(1) 5-Phospho-alpha-D-ribose 1-diphosphate + L-Glutamine => 5-Phosphoribosylamine. 5-Phosphoribosylamine + Diphosphate + L-Glutamate <=> L-Glutamine + 5-Phospho-alpha-D-ribose 1-diphosphate + H2O (R01072, EC 2.4.2.14). Catalysed by amidophosphoribosyltransferase: 124214230.
(2) 5-Phosphoribosylamine => 5'-Phosphoribosylglycinamide. ATP + 5-Phosphoribosylamine + Glycine <=> ADP + Orthophosphate + 5'-Phosphoribosylglycinamide (R04144, EC 6.3.4.13). Catalysed by phosphoribosylamine--glycine ligase / phosphoribosylglycinamide formyltransferase / phosphoribosylformylglycinamidine cyclo-ligase: Gart (124220167).
(3) 5'-Phosphoribosylglycinamide => 5'-Phosphoribosyl-N-formylglycinamide. 10-Formyltetrahydrofolate + 5'-Phosphoribosylglycinamide <=> Tetrahydrofolate + 5'-Phosphoribosyl-N-formylglycinamide (R04325, EC 2.1.2.2). Catalysed by phosphoribosylamine--glycine ligase / phosphoribosylglycinamide formyltransferase / phosphoribosylformylglycinamidine cyclo-ligase: Gart.
(4) 5'-Phosphoribosyl-N-formylglycinamide => 2-(Formamido)-N1-(5'-phosphoribosyl)acetamidine. ATP + 5'-Phosphoribosyl-N-formylglycinamide + L-Glutamine + H2O <=> ADP + Orthophosphate + 2-(Formamido)-N1-(5'-phosphoribosyl)acetamidine + L-Glutamate (R04463, EC 6.3.5.3). Catalysed by phosphoribosylformylglycinamidine synthase: Pfas (124222565).
(5) 2-(Formamido)-N1-(5'-phosphoribosyl)acetamidine => Aminoimidazole ribotide. ATP + 2-(Formamido)-N1-(5'-phosphoribosyl)acetamidine <=> ADP + Orthophosphate + Aminoimidazole ribotide (R04208, EC 6.3.3.1). Catalysed by phosphoribosylamine--glycine ligase / phosphoribosylglycinamide formyltransferase / phosphoribosylformylglycinamidine cyclo-ligase: Gart.
(6) Aminoimidazole ribotide => 5-Carboxyamino-1-(5-phospho-D-ribosyl)imidazole. Reaction R07404. No gene is listed for this step.
(7) 5-Carboxyamino-1-(5-phospho-D-ribosyl)imidazole <=> 1-(5-Phospho-D-ribosyl)-5-amino-4-imidazolecarboxylate. Reaction R07405. No gene is listed for this step.
* Alternative to steps 6-7: Aminoimidazole ribotide <=> 1-(5-Phospho-D-ribosyl)-5-amino-4-imidazolecarboxylate. 1-(5-Phospho-D-ribosyl)-5-amino-4-imidazolecarboxylate <=> Aminoimidazole ribotide + CO2 (R04209, EC 4.1.1.21). Catalysed by phosphoribosylaminoimidazole carboxylase / phosphoribosylaminoimidazole-succinocarboxamide synthase: Paics (124214232).
(8) 1-(5-Phospho-D-ribosyl)-5-amino-4-imidazolecarboxylate <=> 1-(5'-Phosphoribosyl)-5-amino-4-(N-succinocarboxamide)-imidazole. ATP + 1-(5-Phospho-D-ribosyl)-5-amino-4-imidazolecarboxylate + L-Aspartate <=> ADP + Orthophosphate + 1-(5'-Phosphoribosyl)-5-amino-4-(N-succinocarboxamide)-imidazole (R04591, EC 6.3.2.6). Catalysed by phosphoribosylaminoimidazole carboxylase / phosphoribosylaminoimidazole-succinocarboxamide synthase: Paics.
(9) 1-(5'-Phosphoribosyl)-5-amino-4-(N-succinocarboxamide)-imidazole <=> 1-(5'-Phosphoribosyl)-5-amino-4-imidazolecarboxamide. Reaction R04559. No gene is listed for this step.
(10) 1-(5'-Phosphoribosyl)-5-amino-4-imidazolecarboxamide => 1-(5'-Phosphoribosyl)-5-formamido-4-imidazolecarboxamide. 10-Formyltetrahydrofolate + 1-(5'-Phosphoribosyl)-5-amino-4-imidazolecarboxamide <=> Tetrahydrofolate + 1-(5'-Phosphoribosyl)-5-formamido-4-imidazolecarboxamide (R04560, EC 2.1.2.3). Catalysed by phosphoribosylaminoimidazolecarboxamide formyltransferase / IMP cyclohydrolase: 124213893.
(11) 1-(5'-Phosphoribosyl)-5-formamido-4-imidazolecarboxamide <=> IMP. IMP + H2O <=> 1-(5'-Phosphoribosyl)-5-formamido-4-imidazolecarboxamide (R01127, EC 3.5.4.10). Catalysed by phosphoribosylaminoimidazolecarboxamide formyltransferase / IMP cyclohydrolase: 124213893.

[Reaction sequence 6 (genes listed for only part of it)]
(1) Xanthine => Urate. Reaction R02103 (ry, 124219609), as in step 7 of reaction sequence 1. Alternatively: Reaction R02107 (ry, 124219609), as in step 7 of reaction sequence 1.
(2) Urate => 5-Hydroxyisourate. Urate + Oxygen + H2O <=> 5-Hydroxyisourate + Hydrogen peroxide (R02106, EC 1.7.3.3). Catalysed by urate oxidase: 124211437.
(3) 5-Hydroxyisourate => 5-Hydroxy-2-oxo-4-ureido-2,5-dihydro-1H-imidazole-5-carboxylate. Reaction R06601. No gene is listed for this step.
(4) 5-Hydroxy-2-oxo-4-ureido-2,5-dihydro-1H-imidazole-5-carboxylate => (S)-Allantoin. 5-Hydroxy-2-oxo-4-ureido-2,5-dihydro-1H-imidazole-5-carboxylate <=> (S)-Allantoin + CO2 (R06604, EC 4.1.1.97). Catalysed by 2-oxo-4-hydroxy-4-carboxy-5-ureidoimidazoline decarboxylase: 124222269.
(5) (S)-Allantoin <=> Allantoate. (S)-Allantoin + H2O <=> Allantoate (R02425, EC 3.5.2.5). Catalysed by allantoinase: 124220549.
(6) Allantoate <=> Urea. Allantoate + H2O <=> (S)-Ureidoglycolate + Urea (R02422, EC 3.5.3.4). Catalysed by allantoicase: 124224914.

[Reaction sequence 7 (genes listed for only part of it)]
(1) IMP => N6-(1,2-Dicarboxyethyl)-AMP. GTP + IMP + L-Aspartate <=> GDP + Orthophosphate + N6-(1,2-Dicarboxyethyl)-AMP (R01135, EC 6.3.4.4). Catalysed by adenylosuccinate synthase: Adss (124217988).
(2) N6-(1,2-Dicarboxyethyl)-AMP => AMP. Reaction R01083. No gene is listed for this step.
(3) AMP <=> ADP. ATP + AMP <=> 2 ADP (R00127, EC 2.7.4.3). Catalysed by adenylate kinase: Ak2 (124213236), 124214413, Ak1 (124220233); adenylate kinase: Ak6 (124222694). Alternatively: Nucleoside triphosphate + AMP <=> NDP + ADP (R00333, EC 2.7.4.10). Catalysed by nucleoside-triphosphate--adenylate kinase: Ak3 (124220450).
(4) ADP <=> ATP. ATP + NDP <=> ADP + Nucleoside triphosphate (R00331, EC 2.7.4.6). Catalysed by nucleoside-diphosphate kinase: awd, nmdyn-D7, 124219485.

[Further reactions]
* D-Ribose 5-phosphate => 5-Phospho-alpha-D-ribose 1-diphosphate. ATP + D-Ribose 5-phosphate <=> AMP + 5-Phospho-alpha-D-ribose 1-diphosphate (R01049, EC 2.7.6.1). Catalysed by ribose-phosphate pyrophosphokinase: Prps (124212688).
* 1-(5'-Phosphoribosyl)-5-amino-4-imidazolecarboxamide <=> 5-Amino-4-imidazolecarboxyamide. 1-(5'-Phosphoribosyl)-5-amino-4-imidazolecarboxamide + Diphosphate <=> 5-Amino-4-imidazolecarboxyamide + 5-Phospho-alpha-D-ribose 1-diphosphate (R04378, EC 2.4.2.7). Catalysed by adenine phosphoribosyltransferase: Aprt (124213511).
* Adenine <=> Deoxyadenosine. Deoxyadenosine + Orthophosphate <=> Adenine + 2-Deoxy-D-ribose 1-phosphate (R02557, EC 2.4.2.1). Catalysed by purine-nucleoside phosphorylase: 124217190.
* Deoxyadenosine => dAMP. ATP + Deoxyadenosine <=> ADP + dAMP (R02089, EC 2.7.1.145). Catalysed by deoxynucleoside kinase: dnk (124215415).
* dAMP <=> dADP. ATP + dAMP <=> ADP + dADP (R01547, EC 2.7.4.3). Catalysed by adenylate kinase: Ak2, 124214413, Ak1; adenylate kinase: Ak6.
* dAMP <=> Deoxyadenosine. dAMP + H2O <=> Deoxyadenosine + Orthophosphate (R02088, EC 3.1.3.5, 3.1.3.89). Catalysed by 5'-nucleotidase: Nt5b; 5'-deoxynucleotidase: 124215800; 5'-nucleotidase: 124210741, 124224635.
* Deoxyadenosine => Deoxyinosine. Deoxyadenosine + H2O <=> Deoxyinosine + Ammonia (R02556, EC 3.5.4.4). Catalysed by adenosine deaminase CECR1: 124219069, 124219503.
* Deoxyinosine <=> Hypoxanthine. Deoxyinosine + Orthophosphate <=> Hypoxanthine + 2-Deoxy-D-ribose 1-phosphate (R02748, EC 2.4.2.1). Catalysed by purine-nucleoside phosphorylase: 124217190.
* Adenine => 8-Hydroxyadenine. Adenine + NAD+ + H2O <=> 8-Hydroxyadenine + NADH + H+ (R12987, EC 1.17.1.4). Catalysed by xanthine dehydrogenase/oxidase: ry, 124219609.
* 8-Hydroxyadenine => 2,8-Dihydroxyadenine. 8-Hydroxyadenine + NAD+ + H2O <=> 2,8-Dihydroxyadenine + NADH + H+ (R12988, EC 1.17.1.4). Catalysed by xanthine dehydrogenase/oxidase: ry, 124219609.
* 8-Hydroxyadenine => 2,8-Dihydroxyadenine. 8-Hydroxyadenine + H2O + Oxygen <=> 2,8-Dihydroxyadenine + Hydrogen peroxide (R12990, EC 1.17.3.2). Catalysed by xanthine dehydrogenase/oxidase: ry, 124219609.
* Adenine => 8-Hydroxyadenine. Adenine + H2O + Oxygen <=> 8-Hydroxyadenine + Hydrogen peroxide (R12989, EC 1.17.3.2). Catalysed by xanthine dehydrogenase/oxidase: ry, 124219609.
* AMP <=> Adenine. AMP + Diphosphate <=> Adenine + 5-Phospho-alpha-D-ribose 1-diphosphate (R00190, EC 2.4.2.7). Catalysed by adenine phosphoribosyltransferase: Aprt.
* Adenosine <=> AMP. ATP + Adenosine <=> ADP + AMP (R00185, EC 2.7.1.20). Catalysed by adenosine kinase: Adk2 (124210713), 124221813.
* Adenosine <=> Adenine. Adenosine + Orthophosphate <=> Adenine + alpha-D-Ribose 1-phosphate (R01561, EC 2.4.2.1). Catalysed by purine-nucleoside phosphorylase: 124217190.
* Xanthosine 5'-phosphate => Xanthosine. Xanthosine 5'-phosphate + H2O <=> Xanthosine + Orthophosphate (R02719, EC 3.1.3.5). Catalysed by 5'-nucleotidase: Nt5b; 5'-nucleotidase: 124210741, 124224635.
* Xanthosine <=> Xanthine. Xanthosine + Orthophosphate <=> Xanthine + alpha-D-Ribose 1-phosphate (R02297, EC 2.4.2.1). Catalysed by purine-nucleoside phosphorylase: 124217190.
* P1,P4-Bis(5'-adenosyl)tetraphosphate => ATP. P1,P4-Bis(5'-adenosyl)tetraphosphate + H2O <=> ATP + AMP (R00184, EC 3.6.1.17). Catalysed by bis(5'-nucleosidyl)-tetraphosphatase: Apf (124214175).
* ATP => 3',5'-Cyclic AMP. ATP <=> 3',5'-Cyclic AMP + Diphosphate (R00089, EC 4.6.1.1). Catalysed by adenylate cyclase: ACXD (124212809); adenylate cyclase 3: Ac3 (124219635); adenylate cyclase 5: 124215870; adenylate cyclase 10: 124224846.
* 3',5'-Cyclic AMP => AMP. 3',5'-Cyclic AMP + H2O <=> AMP (R00191, EC 3.1.4.17, 3.1.4.53). Catalysed by cAMP-specific phosphodiesterase 4: dnc (124217704); dual 3',5'-cyclic-AMP and -GMP phosphodiesterase 11: 124224021; calcium/calmodulin-dependent 3',5'-cyclic nucleotide phosphodiesterase: 124213757; cGMP-dependent 3',5'-cyclic phosphodiesterase: 124215643; high affinity cAMP-specific and IBMX-insensitive 3',5'-cyclic phosphodiesterase 8: Pde8 (124214155).
* GMP => IMP. IMP + Ammonia + NADP+ <=> GMP + NADPH + H+ (R01134, EC 1.7.1.7). Catalysed by GMP reductase: 124210975, 124214089.
* GDP => GMP. GDP + H2O <=> GMP + Orthophosphate (R00328, EC 3.6.1.6). Catalysed by ectonucleoside triphosphate diphosphohydrolase 5/6: 124221565; soluble calcium-activated nucleotidase 1: 124223938.
* dGTP => dGMP. dGTP + H2O <=> dGMP + Diphosphate (R01855, EC 3.6.1.-). Catalysed by XTP/dITP diphosphohydrolase: 124213394.
* dGMP <=> Deoxyguanosine. dGMP + H2O <=> Deoxyguanosine + Orthophosphate (R01968, EC 3.1.3.5, 3.1.3.89). Catalysed by 5'-nucleotidase: Nt5b; 5'-deoxynucleotidase: 124215800; 5'-nucleotidase: 124210741, 124224635.
* Deoxyguanosine <=> dGMP. ATP + Deoxyguanosine <=> ADP + dGMP (R01967, EC 2.7.1.145). Catalysed by deoxynucleoside kinase: dnk.
* dGMP <=> dGDP. ATP + dGMP <=> ADP + dGDP (R02090, EC 2.7.4.8). Catalysed by guanylate kinase: 124213752.
* dZMP => dZDP. dZMP + ATP <=> dZDP + ADP (R12852, EC 2.7.4.8). Catalysed by guanylate kinase: 124213752.
* dZDP => dZTP. dZDP + ATP <=> dZTP + ADP (R12853, EC 2.7.4.6). Catalysed by nucleoside-diphosphate kinase: awd, nmdyn-D7, 124219485.
* Deoxyguanosine <=> Guanine. Deoxyguanosine + Orthophosphate <=> Guanine + 2-Deoxy-D-ribose 1-phosphate (R01969, EC 2.4.2.1). Catalysed by purine-nucleoside phosphorylase: 124217190.
* Guanosine 3'-diphosphate 5'-triphosphate <=> Guanosine 3',5'-bis(diphosphate). Guanosine 3'-diphosphate 5'-triphosphate + H2O <=> Guanosine 3',5'-bis(diphosphate) + Orthophosphate (R03409, EC 3.6.1.11). Catalysed by exopolyphosphatase: 124211965.
* GTP => 3',5'-Cyclic GMP. GTP <=> 3',5'-Cyclic GMP + Diphosphate (R00434, EC 4.6.1.1, 4.6.1.2). Catalysed by adenylate cyclase: ACXD; guanylate cyclase, other: 124211044, 124213184, 124215366, Gyc88E (124222234); adenylate cyclase 3: Ac3; adenylate cyclase 5: 124215870; adenylate cyclase 10: 124224846; guanylate cyclase soluble subunit alpha: Gycalpha99B (124222229); guanylate cyclase 2F: 124219254; atrial natriuretic peptide receptor 1: 124222390, 124225008.
* 3',5'-Cyclic GMP => GMP. 3',5'-Cyclic GMP + H2O <=> GMP (R01234, EC 3.1.4.17, 3.1.4.35). Catalysed by dual 3',5'-cyclic-AMP and -GMP phosphodiesterase 11: 124224021; calcium/calmodulin-dependent 3',5'-cyclic nucleotide phosphodiesterase: 124213757; retinal rod rhodopsin-sensitive cGMP 3',5'-cyclic phosphodiesterase subunit delta: PrBP (124218034); cGMP-specific 3',5'-cyclic phosphodiesterase, invertebrate: Pde6 (124222759); cGMP-dependent 3',5'-cyclic phosphodiesterase: 124215643.
* GTP => P1,P4-Bis(5'-guanosyl) tetraphosphate. P1,P4-Bis(5'-guanosyl) tetraphosphate + H2O <=> GTP + GMP (R01232, EC 3.6.1.17). Catalysed by bis(5'-nucleosidyl)-tetraphosphatase: Apf.
* IDP <=> ITP. ATP + IDP <=> ADP + ITP (R00722, EC 2.7.4.6). Catalysed by nucleoside-diphosphate kinase: awd, nmdyn-D7, 124219485.
* ITP => IMP. ITP + H2O <=> IMP + Diphosphate (R00720, EC 3.6.1.66). Catalysed by XTP/dITP diphosphohydrolase: 124213394.
* IDP => IMP. IDP + H2O <=> IMP + Orthophosphate (R00961, EC 3.6.1.6). Catalysed by ectonucleoside triphosphate diphosphohydrolase 5/6: 124221565; soluble calcium-activated nucleotidase 1: 124223938.
* ADP-ribose => D-Ribose 5-phosphate. ADP-ribose + H2O <=> AMP + D-Ribose 5-phosphate (R01054, EC 3.6.1.13). Catalysed by ADP-ribose diphosphatase: 124215434.
* alpha-D-Ribose 1-phosphate <=> D-Ribose 5-phosphate (R01057, EC 5.4.2.2, 5.4.2.7). Catalysed by phosphoglucomutase: Pgm1 (124224876); phosphoglucomutase / phosphopentomutase: Pgm2a (124213830).
* P1,P4-Bis(5'-xanthosyl) tetraphosphate => XTP. P1,P4-Bis(5'-xanthosyl) tetraphosphate + H2O <=> XTP + Xanthosine 5'-phosphate (R02805, EC 3.6.1.17). Catalysed by bis(5'-nucleosidyl)-tetraphosphatase: Apf.
* XTP => Xanthosine 5'-phosphate. XTP + H2O <=> Xanthosine 5'-phosphate + Diphosphate (R02720, EC 3.6.1.66). Catalysed by XTP/dITP diphosphohydrolase: 124213394.
* dIDP <=> dITP. ATP + dIDP <=> ADP + dITP (R03530, EC 2.7.4.6). Catalysed by nucleoside-diphosphate kinase: awd, nmdyn-D7, 124219485.
* dITP => 2'-Deoxyinosine 5'-phosphate. dITP + H2O <=> 2'-Deoxyinosine 5'-phosphate + Diphosphate (R03531, EC 3.6.1.66). Catalysed by XTP/dITP diphosphohydrolase: 124213394.
* Sulfate => Adenylyl sulfate. ATP + Sulfate <=> Diphosphate + Adenylyl sulfate (R00529, EC 2.7.7.4). Catalysed by 3'-phosphoadenosine 5'-phosphosulfate synthase: Papss (124222954).
* Adenylyl sulfate => 3'-Phosphoadenylyl sulfate. ATP + Adenylyl sulfate <=> ADP + 3'-Phosphoadenylyl sulfate (R00509, EC 2.7.1.25). Catalysed by 3'-phosphoadenosine 5'-phosphosulfate synthase: Papss.

The pathway described above: Purine metabolism - Neodiprion pinetum (white pine sawfly)
KEGG pathway npt00230
Class: Metabolism > Nucleotide metabolism

[Modules complete in this genome]
* Guanine ribonucleotide biosynthesis, IMP => GDP,GTP (M00050)
* Deoxyribonucleotide biosynthesis, ADP/GDP/CDP/UDP => dATP/dGTP/dCTP/dUTP (M00053)
* PRPP biosynthesis, ribose-5P => PRPP (M00005)
* Guanine ribonucleotide degradation, GMP => Urate (M00959)
* Adenine ribonucleotide degradation, AMP => Urate (M00958)
